allantoin degradation IV (anaerobic)

Organism: Zea mays
Source: MaizeCyc Gramene table (computationally predicted pathway/genome database)

Identifier: PWY0-41
Pathway class: Allantoin Degradation
Sub-pathways: allantoin degradation to ureidoglycolate II (ammonia producing)
Linked pathways: 3-phospho-D-glycerate -> glycolysis I
Evidence in the reference record: experimental
References: PMID 10601204

Summary (from the reference record of this pathway):
(S)-(+)-allantoin is a common product of purine degradation. ECOLI is able to utilize (S)-(+)-allantoin as a sole source of nitrogen under anaerobic conditions, but can not utilize it as a sole source of carbon [PMID 10601204] (see also [PMID 34494882]).

The first step in allantoin degradation is the opening of the aromatic ring, yielding allantoate, performed by allantoinase. In the next step allantoate is hydrolyzed to (S)-ureidoglycine by allantoate amidohydrolase. While the second hydrolysis step (from (S)-ureidoglycine to (S)-ureidoglycolate) can happen spontaneously in a non-stereospecific manner, it is stereospecifically catalyzed by S-ureidoglycine aminohydrolase.

ureidoglycolate dehydrogenase then oxidizes ureidoglycolate to N-carbamoyl-2-oxoglycine which is converted into oxamate and carbamoyl phosphate by oxamate carbamoyltransferase; subsequent metabolism of carbamoyl phosphate generates ATP and releases ammonia [PMID 10601204, 34494882]. The fate of oxamate is unclear although [PMID 34494882] provide evidence that it is not degraded further. 

The variant pathway allantoin degradation to glyoxylate III shows a possible alternative route of allantoin degradation, where the ureidoglycolate intermediate is processed differently. The enzyme ureidoglycolate lyase can convert ureidoglycolate to glyoxylate and urea; glyoxylate could then enter general metabolism, where it would be converted by the successive action of three enzymes to 3-phosphoglycerate, feeding into glycolysis I (see glycolate and glyoxylate degradation I). However, this route would imply that allantoin can serve as a sole source of carbon in E. coli, which it cannot. Additionally, ureidoglycolate lyase is poorly characterized.

Reaction steps:
[allantoin degradation to ureidoglycolate II (ammonia producing)]
1. (S)-(+)-allantoin [out] + H+ [out] => (S)-(+)-allantoin [in] + H+ [in] (TRANS-RXN0-444; location: inner membrane (sensu Gram-negative Bacteria))
   no enzyme is linked to this step in the database
2. (S)-(+)-allantoin + H2O => H+ + allantoate (EC 3.5.2.5; ALLANTOINASE-RXN)
   enzyme: Allantoinase, encoded by GBWI-51027
3. 2 H+ + allantoate + H2O => (S)-ureidoglycine + ammonium + CO2 (EC 3.5.3.9; ALLANTOATE-DEIMINASE-RXN)
   no enzyme is linked to this step in the database
4. (S)-ureidoglycine + H2O => (S)-ureidoglycolate + ammonium (EC 3.5.3.26; URUR-RXN)
   no enzyme is linked to this step in the database
5. (S)-ureidoglycolate + NAD+ => N-carbamoyl-2-oxoglycine + NADH + H+ (EC 1.1.1.350; RXN0-7024)
   no enzyme is linked to this step in the database
6. NAD(P)+ + (S)-ureidoglycolate => NAD(P)H + N-carbamoyl-2-oxoglycine + H+ (EC 1.1.1.154; R165-RXN)
   no enzyme is linked to this step in the database
   follows step 4
7. phosphate + N-carbamoyl-2-oxoglycine => oxamate + carbamoyl phosphate (EC 2.1.3.5; OXAMATE-CARBAMOYLTRANSFERASE-RXN)
   no enzyme is linked to this step in the database
   follows step 5
8. carbamoyl phosphate + ADP <=> carbamate + ATP (EC 2.7.2; RXN-14196)
   no enzyme is linked to this step in the database
9. carbamate + 2 H+ => CO2 + ammonium (EC 4.2.1.104; RXN0-5222; spontaneous)
   enzyme: Cyanase, encoded by GBWI-86386

Genes (2): GBWI-51027, GBWI-86386
